D-ribose degradation in Pseudokineococcus marinus

Class: Carbohydrate metabolism. Proteins placed by automatic annotation (unreviewed entries).

Sub-pathway: D-ribose 5-phosphate from beta-D-ribopyranose
Step 2 of 2: ribokinase (EC 2.7.1.15). Genes: rbsK (HLB09_00350, A0A849BKE0)
  D-ribose + ATP = D-ribose 5-phosphate + ADP + H(+) [RHEA:13697]
